L-threonine degradation via oxydo-reductase pathway in Streptomyces paradoxus

Class: Amino-acid degradation. Proteins placed by automatic annotation (unreviewed entries).

Sub-pathway: glycine from L-threonine
Step 1 of 2: L-threonine 3-dehydrogenase (EC 1.1.1.103). Genes: tdh (HNR57_000297, A0A7W9T6K3)
  L-threonine + NAD(+) = (2S)-2-amino-3-oxobutanoate + NADH + H(+) [RHEA:13161]
Step 2 of 2: glycine C-acetyltransferase (EC 2.3.1.29). Genes: kbl (HNR57_000296, A0A7W9T6W1)
  glycine + acetyl-CoA = (2S)-2-amino-3-oxobutanoate + CoA [RHEA:20736]
